KBase model GCF_000008665.1, a genome-scale metabolic model of Archaeoglobus fulgidus DSM 4304: subsystems with one or two reactions
The model file names no subsystems; reactions are grouped by the subsystem or pathway that their identifiers have in BiGG, VMH, KEGG or MetaCyc, so a group may be only a fragment of its pathway.

1. Isochorismate pyruvate-hydrolase, EC 3.3.2.1
   H2O + Isochorismate → Pyruvate + 2,3-Dihydroxy-2,3-dihydrobenzoate  (cytosol)
   Genes: AF_RS11765
Subsystem: Biosynthesis of siderophore group nonribosomal peptides

1. ATP:D-xylulose 5-phosphotransferase, EC 2.7.1.17
   ATP + D-Lyxulose ⇌ ADP + H+ + D-Xylulose5-phosphate  (cytosol)
   Genes: xylB
Subsystem: Pentose and glucuronate interconversions

1. diphosphate phosphohydrolase, EC 3.6.1.1
   H2O + PPi → 2 Phosphate + H+  (cytosol)
   Genes: AF_RS03830
Subsystem: (aminomethyl)phosphonate degradation

1. H2Ot5
   H2O [cytosol] → H2O [extracellular space]
Subsystem: Transport, Vacuolar

1. dihydroorotic acid (menaquinone-8), EC 1.3.3.1
   S-Dihydroorotate + Menaquinone 8 → Orotate + Menaquinol 8  (cytosol)
   Genes: AF_RS02685 and AF_RS03775
Subsystem: Purine and Pyrimidine Biosynthesis

1. AMP,sulfite:acceptor oxidoreductase (adenosine-5'-phosphosulfate-forming), EC 1.8.99.2
   APS + FADH2 → FAD + AMP + 2 H+ + Sulfite  (cytosol)
   Genes: aprA and aprB
2. Methanethiol:oxygen oxidoreductase, EC 1.8.3.4
   H2O2 + Formaldehyde + H+ + H2S → H2O + O2 + MTTL  (cytosol)
Subsystem: Sulfur metabolism

1. Undecaprenyl-diphospho-N-acetylmuramoyl-(N-acetylglucosamine)-, EC 6.3.1.2
   ATP + NH3 + Undecaprenyl-diphospho-N-acetylmuramoyl-(N-acetylglucosamine)-L-alanyl-D-glutamyl-L-lysyl-D-alanyl-D-alanine → ADP + Phosphate + H+ + Undecaprenyl-diphospho-N-acetylmuramoyl-(N-acetylglucosamine)-L-alanyl-D-glutaminyl-L-lysyl-D-alanyl-D-alanine  (cytosol)
   Genes: glnA
Subsystem: Peptidoglycan Metabolism

1. Acylamide aminohydrolase, EC 3.5.1.4
   H2O + Benzamide → NH3 + Benzoate  (cytosol)
   Genes: AF_RS00565
2. (S)-2-Hydroxy-2-(4-hydroxyphenyl)acetate:oxygen 1-oxidoreductase, EC 1.1.3.19
   CO2 + H2O2 + p-Hydroxybenzaldehyde → O2 + H+ + (S)-4-Hydroxymandelate  (cytosol)
Subsystem: Aminobenzoate degradation

1. GTP 7,8-8,9-dihydrolase, EC 3.5.4.16
   H2O + GTP → Formate + H+ + 7,8-Dihydroneopterin 3'-triphosphate  (cytosol)
   Genes: mptA
2. 1,4-dihydroxy-2-naphthoate octaprenyltransferase, EC 2.5.1.74
   1-4-Dihydroxy-2-naphthoate + Farnesylfarnesylgeraniol → CO2 + PPi + 2-Demethylmenaquinol 8  (cytosol)
Subsystem: superpathway of chorismate metabolism

1. 6-Amino-2-oxohexanoate cyclation
   2-Oxo-6-aminocaproate → H2O + H+ + delta1-Piperideine-2-carboxylate  (cytosol)
2. Butanoyl-CoA:(acceptor) 2,3-oxidoreductase, EC 1.3.1.44, 1.3.8.1
   NADH + H+ + Crotonyl-CoA → NAD + Butyryl-CoA  (cytosol)
   Genes: (AF_RS04880 and AF_RS00990) or (AF_RS06535 and AF_RS11300 and AF_RS05770 and AF_RS04285 and AF_RS10350 and AF_RS03405 and AF_RS02215 and AF_RS05200)
Subsystem: Lysine degradation

1. 3-Hydroxyphenylacetate,NADH:oxygen oxidoreductase (3-hydroxylating), EC 1.14.13.3, 1.14.14.9
   NADH + O2 + H+ + 3-Hydroxyphenylacetate → H2O + NAD + Homoprotocatechuate  (cytosol)
   Genes: AF_RS04495 and AF_RS05205 and AF_RS01705
2. 4-hydroxyphenylacetate,NADH:oxygen oxidoreductase (3-hydroxylating), EC 1.14.13.3, 1.14.14.9
   NADH + O2 + H+ + 4-Hydroxyphenylacetate → H2O + NAD + Homoprotocatechuate  (cytosol)
   Genes: AF_RS04495 and AF_RS05205 and AF_RS01705
Subsystem: Tyrosine metabolism

1. UDPglucose 4-epimerase, EC 5.1.3.2
   UDP-glucose ⇌ UDP-galactose  (cytosol)
   Genes: AF_RS01850
Subsystem: Galactose metabolism

1. fumarate reductase, EC 1.3.99.1
   Fumarate + Menaquinol 8 ⇌ Succinate + Menaquinone 8  (cytosol)
   Genes: (AF_RS07385 and AF_RS03455) or AF_RS03470 or (AF_RS03460 and AF_RS07385 and AF_RS03455)
2. fumarate reductase, EC 1.3.99.1
   Fumarate + 2-Demethylmenaquinol 8 ⇌ Succinate + 2-Demethylmenaquinone 8  (cytosol)
   Genes: (AF_RS07385 and AF_RS03455) or AF_RS03470 or (AF_RS03460 and AF_RS07385 and AF_RS03455)
Subsystem: Citric Acid Cycle

1. NADH dehydrogenase (ubiquinone-8 & 3.5 protons), EC 1.6.5.3
   NADH [cytosol] + 4.5 H+ [cytosol] + Ubiquinone-8 [cytosol] ⇌ NAD [cytosol] + 3.5 H+ [extracellular space] + Ubiquinol-8 [cytosol]
   Genes: (AF_RS09345 and AF_RS02010) or (AF_RS09195 and nuoH and nuoB and AF_RS09200 and AF_RS09190 and AF_RS09185 and AF_RS09210)
Subsystem: Oxidoreduction of electron transfer metabolites

1. Farnesyl diphosphate:Isopentenyl diphosphate farnesyl cistransferase, EC 2.5.1.-
   Isopentenyldiphosphate + Farnesyldiphosphate → PPi + H+ + trans,trans,cis-Geranylgeranyl diphosphate  (cytosol)
   Genes: AF_RS03590
Subsystem: rubber biosynthesis

1. acyl-CoA dehydrogenase (hexadecanoyl-CoA)
   NADH + H+ + (2E)-Hexadecenoyl-CoA → NAD + Palmitoyl-CoA  (cytosol)
   Genes: AF_RS04880 and AF_RS00990
Subsystem: Lipids

1. L-cysteinylglycine dipeptidase, EC 3.4.11.1, 3.4.11.2, 3.4.11.23
   H2O + Cys-Gly ⇌ Glycine + L-Cysteine  (cytosol)
   Genes: map or AF_RS10230
2. glutathione gamma-glutamylaminopeptidase, EC 2.3.2.2, 3.4.19.13
   L-Glutamate + Cys-Gly → H2O + GSH  (cytosol)
Subsystem: Glutathione metabolism

1. D-Mannose 6-phosphate 1,6-phosphomutase, EC 5.4.2.8
   D-mannose-6-phosphate ⇌ D-Mannose1-phosphate  (cytosol)
   Genes: glmM
2. GDP:D-mannose-1-phosphate guanylyltransferase, EC 2.7.7.22
   GDP + D-Mannose1-phosphate ⇌ Phosphate + GDP-mannose  (cytosol)
   Genes: AF_RS05540
Subsystem: Fructose and mannose metabolism

1. S-adenosyl-L-methionine:uroporphyrinogen-III C-methyltransferase, EC 2.1.1.107
   S-Adenosyl-L-methionine + UroporphyrinogenIII ⇌ S-Adenosyl-homocysteine + H+ + Precorrin 1  (cytosol)
   Genes: cobA and cobA
2. S-adenosyl-L-methionine:precorrin-1 C-methyltransferase, EC 2.1.1.107
   S-Adenosyl-L-methionine + Precorrin 1 ⇌ S-Adenosyl-homocysteine + Precorrin 2  (cytosol)
   Genes: cobA and cobA
Subsystem: adenosylcobalamin biosynthesis II (aerobic)

1. Acetoacetate:CoA ligase (AMP-forming), EC 6.2.1.16
   ATP + CoA + Acetoacetate → PPi + AMP + H+ + Acetoacetyl-CoA  (cytosol)
   Genes: AF_RS00980 or (AF_RS04260 and AF_RS03490 and AF_RS11935 and AF_RS10225 and AF_RS03410 and AF_RS09705 and AF_RS00975 and AF_RS00440 and AF_RS05215 and AF_RS07610 and AF_RS01315 and AF_RS00995 and AF_RS12365 and AF_RS08910)
Subsystem: Butanoate metabolism

1. O-Phospho-4-hydroxy-L-threonine phospho-lyase (adding water), EC 4.2.3.1
   H2O + 4-(Phosphonooxy)-threonine → Phosphate + 4-Hydroxy-L-threonine  (cytosol)
   Genes: thrC and thrC
2. Pyridoxal 5-phosphate synthase
   L-Glutamine + Glyceraldehyde3-phosphate + D-Ribulose5-phosphate → 3 H2O + Phosphate + Pyridoxal phosphate + L-Glutamate + H+  (cytosol)
   Genes: pdxT or pdxS
Subsystem: Vitamin B6 metabolism

1. fumarate reductase complex (i.e. FRD, involved in anaerobic respiration, repressed in aerobic respiration), EC 1.3.5.1, 1.3.99.1
   Succinate + Ubiquinone-8 ⇌ Fumarate + Ubiquinol-8  (cytosol)
   Genes: (AF_RS07385 and AF_RS03455) or AF_RS03470 or (AF_RS03460 and AF_RS07385 and AF_RS03455)
Subsystem: aerobic respiration I (cytochrome c)

1. ATP:glycerol 3-phosphotransferase, EC 2.7.1.30
   ATP + Glycerol ⇌ ADP + H+ + Glycerol-3-phosphate  (cytosol)
   Genes: AF_RS04390
Subsystem: Glycerolipid metabolism

1. trans-2-hexenoyl-CoA  reductase (NAD+), EC 1.3.1.44
   NADH + H+ + (2E)-Hexenoyl-CoA → NAD + Hexanoyl-CoA  (cytosol)
   Genes: AF_RS04880 and AF_RS00990
Subsystem: pyruvate fermentation to hexanol (engineered)

1. acyl-coenzyme A ligase, EC 6.2.1.3
   ATP + CoA + ocdca → PPi + AMP + H+ + strcoa  (cytosol)
   Genes: AF_RS03490 and AF_RS04260 and AF_RS11935 and AF_RS03410 and AF_RS10225 and AF_RS00975 and AF_RS09705 and AF_RS00440 and AF_RS05215 and AF_RS07610 and AF_RS01315 and AF_RS00995 and AF_RS12365 and AF_RS08910
2. acyl-coenzyme A ligase, EC 6.2.1.3
   ATP + CoA + Myristic acid → PPi + AMP + H+ + Myristoyl-CoA  (cytosol)
   Genes: AF_RS03490 and AF_RS04260 and AF_RS11935 and AF_RS03410 and AF_RS10225 and AF_RS00975 and AF_RS09705 and AF_RS01315 and AF_RS00440 and AF_RS07610 and AF_RS05215 and AF_RS00995 and AF_RS12365 and AF_RS08910
Subsystem: long-chain fatty acid activation

1. 3-Hydroxy-2-methylpropanoate:NAD+ oxidoreductase, EC 1.1.1.31
   NAD + 3-Hydroxyisobutyrate ⇌ NADH + H+ + 3-Oxo-2-methylpropanoate  (cytosol)
   Genes: AF_RS05670 and AF_RS06105 and AF_RS05195 and AF_RS01440 and AF_RS02205 and AF_RS00075 and AF_RS06030 and AF_RS11460
2. 3-isopropylmalate dehydrogenase
   NAD + 2-Isopropylmalate → NADH + CO2 + 4MOP  (cytosol)
Subsystem: Valine, leucine, and isoleucine metabolism

1. 2-oxoglutarate synthase (rev), EC 1.2.7.3
   CO2 + H+ + Succinyl-CoA + Reducedferredoxin ⇌ CoA + 2-Oxoglutarate + Oxidizedferredoxin  (cytosol)
   Genes: (AF_RS03795 and AF_RS02390) or AF_RS02400 or (AF_RS02385 and AF_RS03800) or AF_RS02395
Subsystem: Central Metabolism

1. Succinate:(acceptor) oxidoreductase, EC 1.3.99.1
   Fumarate + FADH2 → FAD + Succinate + H+  (cytosol)
   Genes: AF_RS03470 or (AF_RS03460 and AF_RS07385 and AF_RS03455)
Subsystem: Carbon fixation pathways in prokaryotes

1. potassium transport out via proton antiport, EC 2.A.37.-.-
   H+ [extracellular space] + K+ [cytosol] ⇌ H+ [cytosol] + K+ [extracellular space]
   Genes: AF_RS04255 or (trkA and AF_RS08415)
Subsystem: Channel-type facilitator

1. AMID5, EC 3.5.1.4
   H2O + Acrylamide → NH3 + Acrylate  (cytosol)
   Genes: AF_RS00565
Subsystem: Styrene degradation

1. adenylate kinase (Inorganic triphosphate)
   AMP + Triphosphate ⇌ ADP + PPi  (cytosol)
   Genes: AF_RS03430
Subsystem: Nucleotide Metabolism

1. (S)-dihydroorotate:quinone oxidoreductase, EC 1.3.3.1, 1.3.5.2
   S-Dihydroorotate + Ubiquinone-8 → Orotate + Ubiquinol-8  (cytosol)
   Genes: AF_RS02685 and AF_RS03775
Subsystem: superpathway of histidine, purine, and pyrimidine biosynthesis

1. Indole-3-acetamide amidohydrolase, EC 3.5.1.4
   H2O + Indole-3-acetamide → NH3 + Indoleacetate  (cytosol)
   Genes: AF_RS00565
Subsystem: Tryptophan metabolism

1. fatty-acid--CoA ligase (octadecenoate)
   ATP + CoA + octadecenoate ⇌ PPi + AMP + Octadecenoyl-CoA  (cytosol)
   Genes: AF_RS03490 and AF_RS04260 and AF_RS11935 and AF_RS03410 and AF_RS10225 and AF_RS00975 and AF_RS09705 and AF_RS00440 and AF_RS05215 and AF_RS07610 and AF_RS01315 and AF_RS00995 and AF_RS12365 and AF_RS08910
Subsystem: Fatty acid activation

1. diaminopimelate dehydrogenase
   NADPH + NH3 + 2 H+ + tetrahydrodipicolinate → NADP + meso-2,6-Diaminopimelate  (cytosol)
Subsystem: Threonine and Lysine Metabolism

1. 4-hydroxyphenylpyruvate:oxygen oxidoreductase (decarboxylating), EC 1.13.11.46
   CO2 + (S)-4-Hydroxymandelate → O2 + p-hydroxyphenylpyruvate  (cytosol)
Subsystem: Biosynthesis of vancomycin group antibiotics

1. b-ketoacyl synthetase (n-C18:1)
   7 H2O + 15 NADP + 9 CoA + 8 CO2 + octadecenoate → 15 NADPH + Acetyl-CoA + 22 H+ + 8 Malonyl-CoA  (cytosol)
2. Fatty acid biosynthesis (n-C18:0)
   8 H2O + 16 NADP + 7 CO2 + 7 ACP + Octadecanoyl-ACP → 16 NADPH + 15 H+ + Acetoacetyl-ACP + 7 Malonyl-acyl-carrierprotein-  (cytosol)
Subsystem: Fatty acid synthesis

1. 4-methyl-2-oxopentanoate:NAD+ oxidoreductase (CoA-mehtylpropanoylating), EC 1.2.1.25
   NAD + CoA + 4MOP → NADH + CO2 + Isovaleryl-CoA  (cytosol)
Subsystem: L-leucine degradation I

1. L-Aspartate-4-semialdehyde hydro-lyase (adding pyruvate and cyclizing), EC 4.2.1.52
   Pyruvate + L-Aspartate4-semialdehyde → 2 H2O + H+ + Dihydrodipicolinate  (cytosol)
Subsystem: L-lysine biosynthesis I

1. trans-hexaprenyltranstransferase, EC 2.5.1.-, 2.5.1.30
   Isopentenyldiphosphate + all-trans-Hexaprenyl diphosphate → PPi + H+ + all-trans-Heptaprenyl diphosphate  (cytosol)
Subsystem: Teichoic acid biosynthesis

1. D-arabinose-5-phosphate aldose-ketose-isomerase, EC 5.3.1.13
   D-Ribulose5-phosphate → D-Arabinose5-phosphate  (cytosol)
Subsystem: superpathway of (Kdo)2-lipid A biosynthesis

1. rxn07758, EC 1.13.12.-
   H2O + NADP + Formaldehyde + XAN → NADPH + O2 + H+ + 3-Methylxanthine  (cytosol)
2. rxn07764, EC 1.13.12.-
   H2O + NADP + Formaldehyde + 3-Methylxanthine → NADPH + O2 + H+ + Theophylline  (cytosol)
Subsystem: Caffeine metabolism

1. acetyl-CoA:acetoacetyl-CoA C-acetyltransferase (thioester-hydrolysing, carboxymethyl-forming), EC 2.3.3.10, 4.1.3.5
   H2O + Acetyl-CoA + Acetoacetyl-CoA → CoA + H+ + HMG-CoA  (cytosol)
Subsystem: Synthesis and degradation of ketone bodies

1. glycinamide ribonucleotide transformylase, EC 2.1.2.-
   ATP + Formate + GAR → ADP + Phosphate + H+ + N-Formyl-GAR  (cytosol)
Subsystem: superpathway of purine nucleotides de novo biosynthesis II

1. heptosyltransferase I (LPS core synthesis), EC 2.4.-.-
   3 H+ + kdo2-lipid a + ADP-L-glycero-D-manno-heptose → ADP + heptosyl-kdo2-lipidA  (cytosol)
2. heptosyltransferase II (LPS core synthesis), EC 2.-.-.-
   ADP-L-glycero-D-manno-heptose + heptosyl-kdo2-lipidA → ADP + heptosyl-heptosyl-kdo2-lipidA  (cytosol)
Subsystem: Lipid A-core biosynthesis (E. coli K-12)

1. D-fructose-6-phosphate D-erythrose-4-phosphate-lyase (adding phosphate; acetyl-phosphate-forming), EC 4.1.2.22
   Phosphate + D-fructose-6-phosphate → H2O + Acetylphosphate + D-Erythrose4-phosphate  (cytosol)
Subsystem: Carbon fixation in photosynthetic organisms

1. D-AlanineD-Alanine ligase (ADP-forming), EC 6.3.2.4
   ATP + 2 D-Alanine → ADP + Phosphate + H+ + Ala-Ala  (cytosol)
Subsystem: D-Alanine metabolism

1. 3-hydroxy-myristoyl-ACP synthesis
   NADPH + Dodecanoyl-ACP + Malonyl-acyl-carrierprotein- → NADP + CO2 + HMA + ACP  (cytosol)
Subsystem: Membrane Lipid Metabolism